# Proteoglycans in cancer - Monodelphis domestica (gray short-tailed opossum)
KEGG pathway mdo05205
Organism: Monodelphis domestica (gray short-tailed opossum) (Eukaryotes > Animals > Mammals > Didelphimorphia)
Derived from the reference map by orthology, which does not show that the pathway is active here.
Class: Human Diseases > Cancer: overview

Many proteoglycans (PGs) in the tumor microenvironment have been shown to be key macromolecules that contribute to biology of various types of cancer including proliferation, adhesion, angiogenesis and metastasis, affecting tumor progress. The four main types of proteoglycans include hyaluronan (HA), which does not occur as a PG but in free form, heparan sulfate proteoglycans (HSPGs), chondroitin sulfate proteoglycans (CSPGs), dematan sulfate proteoglycans (DSPG) and keratan sulfate proteoglycans (KSPGs). Among these proteoglycans such as HA, acting with CD44, promotes tumor cell growth and migration, whereas other proteoglycans such as syndecans (-1~-4), glypican (-1, -3) and perlecan may interact with growth factors, cytokines, morphogens and enzymes through HS chains, also leading to tumor growth and invasion. In contrast, some of the small leucine-rich proteolgycans, such as decorin and lumican, can function as tumor repressors, and modulate the signaling pathways by the interaction of their core proteins and multiple receptors.

Interactions and regulation (reference wiring, genes placed by orthology)
* HPSE/HPSE2 changes state to SDC1.
* SDC1 indirectly activates MAPK3/MAPK1 by phosphorylation.
* MAPK3/MAPK1 indirectly induces expression of MMP9, PLAU and PLAUR.
* MMP9 inhibits SDC1.
* ERBB2 activates GRB2.
* ERBB2 binds CD44.
* CD44 activates VAV2/VAV1/VAV3.
* CD44 binds Hyaluronic acid.
* VAV2/VAV1/VAV3 activates RAC1.
* GRB2 indirectly activates HRAS group (HRAS, KRAS, NRAS, RRAS, RRAS2, MRAS, 100022523 [NRAS]).
* HRAS group activates BRAF/RAF1/ARAF.
* BRAF/RAF1/ARAF activates MAP2K1/MAP2K2 by phosphorylation.
* MAP2K1/MAP2K2 activates MAPK3/MAPK1 by phosphorylation.
* SRC activates CTTN/HCLS1 by phosphorylation.
* COL1A1/COL1A2 activates ITGA2/ITGB1.
* VTN activates ITGAV/ITGB3.
* VTN binds Heparan sulfate.
* Heparan sulfate binds ITGA2/ITGB1.
* SDC1 activates ITGAV/ITGB3.
* CD44 binds CDC42/100009767 [CDC42] and IQGAP1.
* IQGAP1 activates MAPK3/MAPK1.
* MAPK3/MAPK1 phosphorylates ELK1 and ESR1.
* ESR1 induces expression of CCND1.
* ELK1 induces expression of CCND1.
* CDC42/100009767 [CDC42] activates PAK1.
* PAK1 binds FLNA and TIAM1.
* TIAM1 activates RAC1.
* RAC1 acts indirectly on PAK1.
* The complex of CDC42/100009767 [CDC42] + IQGAP1 binds ACTB group (ACTB, ACTG1, 100011313 [ACTB_G1], 100016601 [ACTB_G1], 100020439 [ACTB_G1], 100024060 [ACTB_G1], 100028958 [ACTB_G1], 100029767 [ACTB_G1], 103096124 [ACTB_G1]).
* FN1 binds Heparan sulfate.
* FN1 activates ITGAV/ITGB5.
* Binding domain for HGF in heparin/heparan sulfate binds HGF.
* HGF activates MET.
* MET activates GAB1 and GRB2.
* BRAF/RAF1/ARAF indirectly activates MAPK3/MAPK1 by phosphorylation.
* GAB1 activates PIK3CA group (PIK3CA, PIK3CB, PIK3CD, PIK3R5, PIK3R1, PIK3R2, PIK3R3).
* PIK3CA group indirectly activates AKT2/AKT1/AKT3 by phosphorylation.
* CD44 activates TIAM1 and ARHGEF12.
* ARHGEF12 activates RHOA.
* RHOA activates PLCE1.
* PLCE1 acts indirectly on ITPR1/ITPR2/ITPR3.
* ITPR1/ITPR2/ITPR3 indirectly activates CAMK2G group (CAMK2G, CAMK2D, CAMK2B, CAMK2A).
* CAMK2G group phosphorylates FLNA.
* RHOA binds ROCK1/ROCK2.
* ROCK1/ROCK2 acts indirectly on ANK1/ANK2/ANK3.
* ROCK1/ROCK2 activates GAB1, SLC9A1 and PPP1CC group (PPP1CC, PPP1CA, PPP1CB, PPP1R12A, PPP1R12B) by phosphorylation.
* ANK1/ANK2/ANK3 binds TIAM1.
* FN1 activates ITGB1 and SDC2.
* SDC2 activates EZR/100029635 [EZR], RDX and MSN.
* EZR/100029635 [EZR] activates ACTB group.
* MSN activates ACTB group.
* RDX activates ACTB group.
* SDC1 activates WNT1.
* WNT1 activates FZD2 group (FZD2, FZD3, FZD4, FZD5, FZD8, FZD6, FZD7, FZD1, FZD10, FZD9).
* FZD2 group indirectly activates CTNNB1.
* CD44 binds ANK1/ANK2/ANK3.
* ANK1/ANK2/ANK3 activates ITPR1/ITPR2/ITPR3.
* CD44 binds NANOG and TWIST2/TWIST1.
* TWIST2/TWIST1 indirectly induces expression of MIR10A/MIR10B.
* MIR10A/MIR10B inhibits HOXD10.
* NANOG binds the complex of DDX5 + DROSHA and STAT3.
* STAT3 induces expression of MIR21.
* The complex of DDX5 + DROSHA activates MIR21.
* FN1 binds Binding domain for FGF2 in heparin/heparan sulfate.
* FN1 activates SDC4.
* Binding domain for FGF2 in heparin/heparan sulfate binds FGF2.
* FGF2 activates FGFR1.
* FGFR1 activates FRS2 and PLCG1/PLCG2.
* PLCG1/PLCG2 indirectly activates PRKCA/PRKCB.
* FRS2 indirectly activates the complex of GRB2 + PTPN11/100023824 [PTPN11].
* The complex of GRB2 + PTPN11/100023824 [PTPN11] activates SOS2/SOS1.
* SOS2/SOS1 activates HRAS group.
* HRAS group indirectly activates MAPK3/MAPK1 by phosphorylation.
* ITGB1 activates SRC.
* SRC activates PTK2.
* SDC4 activates PRKCA, NUDT16L1, PXN and PTK2.
* Binding domain for FGF2 in heparin/heparan sulfate binds HBEGF.
* FGFR1 indirectly activates MAPK3/MAPK1 by phosphorylation.
* HBEGF activates EGFR.
* EGFR indirectly activates MAPK3/MAPK1 by phosphorylation.
* GPC1 activates HBEGF and FGF2.
* DCN binds IGF1, EGFR, the complex of TLR2 + TLR4, ERBB2 group (ERBB2, ERBB3, ERBB4, 100028072 [ERBB3]) and MET.
* DCN inhibits TGFB1.
* IGF1 binds IGF1R.
* IGF1R activates PIK3CA group by phosphorylation.
* PIK3CA group indirectly activates PDPK1.
* AKT2/AKT1/AKT3 indirectly activates MTOR.
* MTOR activates RPS6KB1/RPS6KB2/100011566 [RPS6KB] by phosphorylation.
* RPS6KB1/RPS6KB2/100011566 [RPS6KB] activates the complex of EIF4B + RPS6.
* PDPK1 indirectly activates RPS6KB1/RPS6KB2/100011566 [RPS6KB].
* EGFR indirectly activates CASP3/654275 [CASP3] and MAPK3/MAPK1.
* MAPK3/MAPK1 indirectly induces expression of CDKN1A.
* TGFB1 indirectly induces expression of MIR21.
* MIR21 inhibits PDCD4.
* ERBB2 group indirectly inhibits CTNNB1, MYC and HIF1A.
* MYC induces expression of TFAP4.
* TFAP4 inhibits CDKN1A.
* CTNNB1 induces expression of VEGFA.
* HIF1A induces expression of VEGFA.
* The complex of TLR2 + TLR4 indirectly induces expression of PDCD4, TNF and IL12B.
* MET binds CBLB/CBL.
* CBLB/CBL indirectly inhibits MYC, CTNNB1 and HIF1A.
* CBLB/CBL indirectly induces expression of TIMP3 and THBS1.
* THBS1 inhibits MMP2 and MMP9.
* MMP2 inhibits VEGFA.
* VEGFA inhibits KDR.
* MMP9 inhibits VEGFA.
* TIMP3 inhibits MMP2 and MMP9.
* Heparan sulfate binds WNT1 group (WNT1, WNT2, WNT2B, WNT3, WNT3A, WNT4, WNT5A, WNT5B, WNT6, WNT7B, WNT7A, WNT8A, WNT8B, WNT9B, WNT9A, WNT10A, WNT11, WNT16).
* WNT1 group activates FZD2 group.
* IGF1R indirectly activates MAPK3/MAPK1 by phosphorylation.
* GPC3 activates WNT1 group.
* SHH/IHH binds Heparan sulfate.
* SHH/IHH activates GPC3.
* SHH/IHH dissociates from PTCH1.
* PTCH1 binds SMO.
* LUM inhibits MDM2/103092862 [MDM2] and TGFB2.
* TGFB2 indirectly activates SMAD2/SMAD3 by phosphorylation.
* MDM2/103092862 [MDM2] inhibits TP53.
* HSPG2 activates ITGA2/ITGB1 and VEGFA.
* HSPG2 changes state to HSPG2.
* ITGA2/ITGB1 activates PTPN6 and PRKACB/PRKACA/100032298 [PKA].
* PTPN6 inhibits KDR by dephosphorylation.
* PRKACB/PRKACA/100032298 [PKA] activates PTK2 by phosphorylation.
* PTK2 activates MAPK12 group (MAPK12, MAPK11, MAPK14, MAPK13).
* MAPK12 group activates HSPB2 by phosphorylation.
* VEGFA activates KDR.
* Heparan sulfate binds VEGFA.

Genes
* WNT2 (100011991): Wnt family member 2 [K00182]
* WNT2B (100033140): Wnt family member 2B [K00182]
* WNT3 (100024702): Wnt family member 3 [K00312]
* WNT3A (100025651): Wnt family member 3A [K00312]
* WNT4 (100026048): Wnt family member 4 [K00408]
* WNT5A (100012859): Wnt family member 5A [K00444]
* WNT5B (100021212): Wnt family member 5B [K00444]
* WNT6 (100010861): Wnt family member 6 [K00445]
* WNT7B (100014091): Wnt family member 7B [K00572]
* WNT7A (100028905): Wnt family member 7A [K00572]
* WNT8A (100024816): Wnt family member 8A [K00714]
* WNT8B (100027787): Wnt family member 8B [K00714]
* PIK3CA (100010412): phosphatidylinositol-4,5-bisphosphate 3-kinase catalytic subunit alpha [K00922; EC 2.7.1.153]
* PIK3CB (100017332): phosphatidylinositol-4,5-bisphosphate 3-kinase catalytic subunit beta [K00922; EC 2.7.1.153]
* PIK3CD (100024769): phosphatidylinositol-4,5-bisphosphate 3-kinase catalytic subunit delta [K00922; EC 2.7.1.153]
* WNT9B (100024657): Wnt family member 9B [K01064]
* WNT9A (100025627): Wnt family member 9A [K01064]
* PLCG1 (100032696): phospholipase [K01116; EC 3.1.4.11]
* PLAU (100617123): plasminogen activator, urokinase [K01348; EC 3.4.21.73]
* WNT10A (100010973): Wnt family member 10A [K01357]
* 100012857: cathepsin L1-like [K01365; EC 3.4.22.15]
* 100012978: cathepsin L1-like [K01365; EC 3.4.22.15]
* 100013113: cathepsin L1-like [K01365; EC 3.4.22.15]
* 100013197: cathepsin L1-like [K01365; EC 3.4.22.15]
* 100020867: cathepsin L1-like [K01365; EC 3.4.22.15]
* 100020922: cathepsin L1-like [K01365; EC 3.4.22.15]
* WNT11 (100028529): Wnt family member 11 [K01384]
* MMP2 (100020585): matrix metallopeptidase 2 [K01398; EC 3.4.24.24]
* MMP9 (100022144): matrix metallopeptidase 9 [K01403; EC 3.4.24.35]
* WNT16 (100012964): Wnt family member 16 [K01558]
* CTNNB1 (100022896): catenin beta 1 [K02105]
* CASP3 (654273): caspase 3 [K02187; EC 3.4.22.56]
* 654275: caspase-3-like protein 2 [K02187; EC 3.4.22.56]
* FZD2 (100023490): frizzled class receptor 2 [K02235]
* FZD3 (100030835): frizzled class receptor 3 [K02329]
* FZD4 (100025855): frizzled class receptor 4 [K02354]
* FZD5 (100016198): frizzled class receptor 5 [K02375]
* FZD8 (100018016): frizzled class receptor 8 [K02375]
* FZD6 (100023959): frizzled class receptor 6 [K02376]
* FZD7 (100019281): frizzled class receptor 7 [K02432]
* FZD1 (100027981): frizzled class receptor 1 [K02432]
* PIK3R5 (100012464): phosphoinositide-3-kinase regulatory subunit 5 [K02649]
* PIK3R1 (100019317): phosphoinositide-3-kinase regulatory subunit 1 [K02649]
* PIK3R2 (100032726): phosphoinositide-3-kinase regulatory subunit 2 [K02649]
* PIK3R3 (100616957): phosphoinositide-3-kinase regulatory subunit 3 [K02649]
* PRKCA (100024674): protein kinase [K02677; EC 2.7.11.13]
* HRAS (100032921): HRas proto-oncogene, GTPase [K02833]
* FZD10 (100028967): frizzled class receptor 10 [K02842]
* FZD9 (100029447): frizzled class receptor 9 [K02842]
* RPS6 (100010172): ribosomal protein S6 [K02991]
* SOS2 (100029256): SOS Ras/Rho guanine nucleotide exchange factor 2 [K03099]
* SOS1 (100618058): SOS Ras/Rac guanine nucleotide exchange factor 1 [K03099]
* TNF (100023069): tumor necrosis factor [K03156]
* WNT1 (100032741): Wnt family member 1 [K03209]
* EIF4B (100013663): eukaryotic translation initiation factor 4B [K03258]
* DROSHA (100024147): drosha ribonuclease III [K03685; EC 3.1.26.3]
* PLAUR (100029145): plasminogen activator, urokinase receptor [K03985]
* PRKACB (100011211): protein kinase cAMP-activated catalytic subunit beta [K04345; EC 2.7.11.11]
* PRKACA (100026861): protein kinase cAMP-activated catalytic subunit alpha [K04345; EC 2.7.11.11]
* 100032298: cAMP-dependent protein kinase catalytic subunit alpha [K04345; EC 2.7.11.11]
* EGFR (100029625): epidermal growth factor receptor [K04361; EC 2.7.10.1]
* FGFR1 (100029852): fibroblast growth factor receptor 1 [K04362; EC 2.7.10.1]
* GRB2 (100022894): growth factor receptor bound protein 2 [K04364]
* BRAF (100024057): B-Raf proto-oncogene, serine/threonine kinase [K04365; EC 2.7.11.1]
* RAF1 (100015410): Raf-1 proto-oncogene, serine/threonine kinase [K04366; EC 2.7.11.1]
* MAP2K1 (100018410): mitogen-activated protein kinase kinase 1 [K04368; EC 2.7.12.2]
* MAP2K2 (100018044): mitogen-activated protein kinase kinase 2 [K04369; EC 2.7.12.2]
* MAPK3 (100012916): mitogen-activated protein kinase 3 [K04371; EC 2.7.11.24]
* MAPK1 (100028096): mitogen-activated protein kinase 1 [K04371; EC 2.7.11.24]
* ELK1 (100617037): ELK1, ETS transcription factor [K04375]
* MYC (100032344): v-myc avian myelocytomatosis viral oncogene homolog [K04377]
* RAC1 (100026992): ras-related C3 botulinum toxin substrate 1 (rho family, small GTP binding protein Rac1) [K04392]
* 100009767: cell division control protein 42 homolog [K04393]
* CDC42 (100023099): cell division cycle 42 [K04393]
* PAK1 (100018336): p21 (RAC1) activated kinase 1 [K04409; EC 2.7.11.1]
* FLNA (100617907): filamin [K04437]
* MAPK12 (100010279): mitogen-activated protein kinase 12 [K04441; EC 2.7.11.24]
* MAPK11 (100010891): mitogen-activated protein kinase 11 [K04441; EC 2.7.11.24]
* MAPK14 (100026324): mitogen-activated protein kinase 14 [K04441; EC 2.7.11.24]
* MAPK13 (100028821): mitogen-activated protein kinase 13 [K04441; EC 2.7.11.24]
* TP53 (497248): tumor protein p53 [K04451]
* AKT2 (100014564): AKT serine/threonine kinase 2 [K04456; EC 2.7.11.1]
* AKT1 (100019947): AKT serine/threonine kinase 1 [K04456; EC 2.7.11.1]
* AKT3 (100027373): AKT serine/threonine kinase 3 [K04456; EC 2.7.11.1]
* SMAD2 (100014493): SMAD family member 2 [K04500]
* SMAD3 (100018703): SMAD family member 3 [K04500]
* CCND1 (100013257): cyclin D1 [K04503]
* RHOA (100021110): ras homolog family member [K04513]
* ROCK1 (100618269): Rho associated coiled-coil containing protein kinase 1 [K04514; EC 2.7.11.39]
* CAMK2G (100010898): calcium/calmodulin dependent protein kinase II gamma [K04515; EC 2.7.11.17]
* CAMK2D (100011784): calcium/calmodulin dependent protein kinase II delta [K04515; EC 2.7.11.17]
* CAMK2B (100024521): calcium/calmodulin dependent protein kinase II beta [K04515; EC 2.7.11.17]
* CAMK2A (100028973): calcium/calmodulin dependent protein kinase II alpha [K04515; EC 2.7.11.17]
* DCN (100011570): decorin [K04660]
* RPS6KB1 (100010269): ribosomal protein S6 kinase B1 [K04688; EC 2.7.11.1]
* 100011566: ribosomal protein S6 kinase beta-1-like [K04688; EC 2.7.11.1]
* RPS6KB2 (100014573): ribosomal protein S6 kinase B2 [K04688; EC 2.7.11.1]
* STAT3 (100011382): signal transducer and activator of transcription 3 [K04692]
* CBLB (100011932): Cbl proto-oncogene [K04707; EC 2.3.2.27]
* CBL (100031184): Cbl proto-oncogene [K04707; EC 2.3.2.27]
* ITPR1 (100013305): inositol 1,4,5-trisphosphate receptor type 1 [K04958]
* ITPR2 (100010212): inositol 1,4,5-trisphosphate receptor type 2 [K04959]
* ITPR3 (100025596): inositol 1,4,5-trisphosphate receptor type 3 [K04960]
* ERBB2 (100017172): erb-b2 receptor tyrosine kinase 2 [K05083; EC 2.7.10.1]
* 100028072: receptor tyrosine-protein kinase erbB-3-like [K05084; EC 2.7.10.1]
* ERBB3 (100028103): erb-b2 receptor tyrosine kinase 3 [K05084; EC 2.7.10.1]
* ERBB4 (100014865): erb-b2 receptor tyrosine kinase 4 [K05085; EC 2.7.10.1]
* IGF1R (100020095): insulin like growth factor 1 receptor [K05087; EC 2.7.10.1]
* KDR (100017311): kinase insert domain receptor [K05098; EC 2.7.10.1]
* MET (100013788): MET proto-oncogene, receptor tyrosine kinase [K05099; EC 2.7.10.1]
* IL12B (100030276): interleukin 12B [K05425]
* VEGFA (100012132): vascular endothelial growth factor [K05448]
* IGF1 (100021295): insulin like growth factor 1 [K05459]
* HGF (100016122): hepatocyte growth factor [K05460]
* 100011313: actin, cytoplasmic 1 [K05692]
* ACTB (100011351): actin beta [K05692]
* 100016601: actin, cytoplasmic 1-like [K05692]
* 100020439: actin, cytoplasmic 1-like [K05692]
* 100024060: actin, cytoplasmic 1-like [K05692]
* ACTG1 (100025924): actin gamma 1 [K05692]
* 100028958: actin, cytoplasmic 1-like [K05692]
* 100029767: actin, cytoplasmic type 5 [K05692]
* 103096124: actin, cytoplasmic 1-like [K05692]
* PTPN6 (100016514): protein tyrosine phosphatase, non-receptor type 6 [K05697; EC 3.1.3.48]
* SRC (100029391): SRC proto-oncogene, non-receptor tyrosine kinase [K05704; EC 2.7.10.2]
* FN1 (100014118): fibronectin 1 [K05717]
* ITGB1 (100018342): integrin subunit beta 1 [K05719]
* PTK2 (100027188): protein tyrosine kinase 2 [K05725; EC 2.7.10.2]
* VAV2 (100015350): guanine nucleotide exchange factor VAV2 [K05730]
* VAV1 (100020150): vav guanine nucleotide exchange factor 1 [K05730]
* VAV3 (100029844): vav guanine nucleotide exchange factor 3 [K05730]
* TIAM1 (100015064): T-cell lymphoma invasion and metastasis 1 [K05731]
* SLC9A1 (100017140): solute carrier family 9 member A1 [K05742]
* PXN (100024494): paxillin [K05760]
* RDX (100026658): radixin [K05762]
* MSN (100026721): moesin [K05763]
* PLCG2 (100027579): phospholipase [K05859; EC 3.1.4.11]
* PLCE1 (100023487): phospholipase [K05860; EC 3.1.4.11]
* CTTN (100017081): cortactin [K06106]
* HCLS1 (100018057): hematopoietic cell-specific Lyn substrate 1 [K06106]
* PTCH1 (100014019): patched 1 [K06225]
* SMO (100015195): smoothened, frizzled class receptor [K06226]
* COL1A1 (100019354): collagen type I alpha 1 chain [K06236]
* COL1A2 (100032285): collagen alpha-2(I) chain-like [K06236]
* VTN (100024550): vitronectin [K06251]
* HSPG2 (100617792): heparan sulfate proteoglycan 2 [K06255]
* CD44 (100009826): CD44 molecule (Indian blood group) [K06256]
* SDC1 (103106768): syndecan 1 [K06257]
* PPP1CC (100019898): protein phosphatase 1 catalytic subunit gamma [K06269; EC 3.1.3.16]
* PPP1CA (100029055): protein phosphatase 1 catalytic subunit alpha [K06269; EC 3.1.3.16]
* PPP1CB (100031298): protein phosphatase 1 catalytic subunit beta [K06269; EC 3.1.3.16]
* PPP1R12A (100019488): protein phosphatase 1 regulatory subunit 12A [K06270]
* PDPK1 (100018830): 3-phosphoinositide-dependent protein kinase 1 [K06276; EC 2.7.11.1]
* CAV1 (100011809): caveolin 1 [K06278]
* ITGA2 (100031498): integrin subunit alpha 2 [K06481]
* ITGAV (100028127): integrin subunit alpha V [K06487]
* ITGB3 (100025359): integrin subunit beta 3 [K06493]
* ITGB5 (100020074): integrin subunit beta 5 [K06588]
* CDKN1A (100029103): cyclin dependent kinase inhibitor 1A [K06625]
* MDM2 (100021398): MDM2 proto-oncogene [K06643; EC 2.3.2.27]
* 103092862: E3 ubiquitin-protein ligase Mdm2-like [K06643; EC 2.3.2.27]
* MTOR (100619675): mechanistic target of rapamycin [K07203; EC 2.7.11.1]
* 100023824: tyrosine-protein phosphatase non-receptor type 11-like [K07293; EC 3.1.3.48]
* PTPN11 (100028991): protein tyrosine phosphatase, non-receptor type 11 [K07293; EC 3.1.3.48]
* ARHGEF12 (100030904): Rho guanine nucleotide exchange factor 12 [K07532]
* KRAS (554186): KRAS proto-oncogene, GTPase [K07827]
* 100022523: GTPase NRas-like [K07828]
* NRAS (554197): neuroblastoma RAS viral oncogene homolog [K07828]
* RRAS (100030293): related RAS viral (r-ras) oncogene homolog [K07829]
* RRAS2 (100020614): related RAS viral (r-ras) oncogene homolog 2 [K07830]
* MRAS (100017121): muscle RAS oncogene homolog [K07831]
* HPSE (100026183): heparanase [K07964; EC 3.2.1.166]
* HPSE2 (100020982): heparanase 2 (inactive) [K07965; EC 3.2.1.-]
* 100029635: ezrin [K08007]
* EZR (100032371): ezrin [K08007]
* GPC1 (100027706): glypican 1 [K08107]
* GPC3 (100023253): glypican 3 [K08109]
* LUM (100014644): lumican [K08122]
* HIF1A (100027212): hypoxia inducible factor 1 alpha subunit [K08268]
* HBEGF (100026152): heparin binding EGF like growth factor [K08523]
* ESR1 (100027187): estrogen receptor 1 [K08550]
* ARAF (100017615): A-Raf proto-oncogene, serine/threonine kinase [K08845; EC 2.7.11.1]
* TWIST2 (100009727): twist family bHLH transcription factor 2 [K09069]
* TWIST1 (100019754): twist family bHLH transcription factor 1 [K09069]
* TFAP4 (100013756): transcription factor AP-4 [K09108]
* ANK2 (100010497): ankyrin 2 [K09255]
* ANK3 (100019296): ankyrin 3 [K09259]
* HOXD10 (100019168): homeobox D10 [K09295]
* HSPB2 (100032304): heat shock protein beta-2 [K09543]
* GAB1 (100019200): GRB2 associated binding protein 1 [K09593]
* TLR2 (100024558): toll like receptor 2 [K10159]
* TLR4 (100014467): toll like receptor 4 [K10160]
* NANOG (100013584): Nanog homeobox [K10164]
* ANK1 (100033020): ankyrin 1 [K10380]
* SHH (100016531): sonic hedgehog [K11988]
* IHH (100010841): indian hedgehog [K11989]
* PPP1R12B (100011797): protein phosphatase 1 regulatory subunit 12B [K12329]
* FRS2 (100011188): fibroblast growth factor receptor substrate 2 [K12461]
* DDX5 (100029630): DEAD-box helicase 5 [K12823; EC 5.6.2.7]
* CAV2 (100011724): caveolin 2 [K12958]
* CAV3 (100023521): caveolin 3 [K12959]
* TGFB1 (100019183): transforming growth factor beta 1 [K13375]
* TGFB2 (100017548): transforming growth factor beta 2 [K13376]
* SDC2 (100030197): syndecan 2 [K16336]
* SDC4 (100029970): syndecan 4 [K16338]
* IQGAP1 (100014032): IQ motif containing GTPase activating protein 1 [K16848]
* THBS1 (100031767): thrombospondin 1 [K16857]
* MIR21 (100034316): microRNA 21 [K16863]
* MIR10A (100034314): microRNA 10a [K16864]
* MIR10B (100034315): microRNA 10b [K16864]
* PDCD4 (100021762): programmed cell death protein 4 [K16865]
* TIMP3 (100016221): TIMP metallopeptidase inhibitor 3 [K16866]
* NUDT16L1 (100027088): NUDT16-like protein 1 [K16867]
* ROCK2 (100032706): Rho associated coiled-coil containing protein kinase 2 [K17388; EC 2.7.11.39]
* FGF2 (619384): fibroblast growth factor 2 [K18497]
* PRKCB (100013346): protein kinase [K19662; EC 2.7.11.13]
